MapMan bin: External stimuli response > temperature > cold response > cold-responsive protein kinase (CRPK)
Species: Erigeron canadensis
Database: MapMan bin assignment (PLAZA 5.0)
Identifier: 26.4.3.3
Parent bin: External stimuli response > temperature > cold response

Genes assigned to this bin (2):
- ECA236G5074
- ECA236G4899
